Biotin metabolism - Cardiocondyla obscurior
KEGG pathway cobs00780
Organism: Cardiocondyla obscurior (Eukaryotes > Animals > Insects > Hymenoptera)
Derived from the reference map by orthology, which does not show that the pathway is active here.
Only part of this genome's gene assignments is listed here.
Class: Metabolism > Metabolism of cofactors and vitamins

Biotin (vitamin H or vitamin B7) is the essential cofactor of biotin-dependent carboxylases, such as pyruvate carboxylase and acetyl-CoA carboxylase. Mammals cannot synthesize biotin, while in bacteria, fungi, and plants it is synthesized from pimelate thioester through different pathways. In E. coli and many organisms, pimelate thioester is derived from malonyl-ACP. The pathway starts with the methylation to malonyl-ACP methyl ester, followed by the fatty acid chain elongation cycle to form pimeloyl-ACP methyl ester, which is then demethylated to form pimeloyl-ACP. Pimeloyl-ACP is converted to biotin through the final four steps in the biotin bicyclic ring assembly, which are conserved among biotin-producing organisms. In B. subtilis, biotin is derived from pimeloyl-ACP formed by oxidative cleavage of long-chain acyl-ACPs. Some bacteria synthesize biotin from pimeloyl-CoA derived from pimelate. Biotin is covalently attached to biotin-dependent carboxylase by biotin protein ligase, also known as holocarboxylase synthase in mammals, to form an active holocarboxylase. After degradation of the biotinylated carboxylase into biocytin, it is further degraded by biotinidase to release free biotin, which is recycled in holocarboxylase synthesis. Biotin is catabolized by beta-oxidation of the valeric acid side chain or oxidation of sulfur in the heterocyclic ring.

Reactions:
  Malonyl-[acp] methyl ester => 3-Ketoglutaryl-[acp] methyl ester. Malonyl-[acp] methyl ester + Malonyl-[acyl-carrier protein] <=> 3-Ketoglutaryl-[acp] methyl ester + CO2 + Acyl-carrier protein (R10115, EC 2.3.1.179). Catalysed by 3-oxoacyl-[acyl-carrier-protein] synthase II: 139106991.
  Glutaryl-[acp] methyl ester => 3-Ketopimeloyl-[acp] methyl ester. Glutaryl-[acp] methyl ester + Malonyl-[acyl-carrier protein] <=> 3-Ketopimeloyl-[acp] methyl ester + CO2 + Acyl-carrier protein (R10119, EC 2.3.1.179). Catalysed by 3-oxoacyl-[acyl-carrier-protein] synthase II: 139106991.
  Biotin => Biotinyl-5'-AMP. ATP + Biotin <=> Diphosphate + Biotinyl-5'-AMP (R01074, EC 6.3.4.10, 6.3.4.11, 6.3.4.15, 6.3.4.9). Catalysed by biotin---protein ligase: Hcs (139104873).
  Biotinyl-5'-AMP => Holo-[carboxylase]. Biotinyl-5'-AMP + Apo-[carboxylase] <=> AMP + Holo-[carboxylase] (R05145, EC 6.3.4.10, 6.3.4.11, 6.3.4.15, 6.3.4.9). Catalysed by biotin---protein ligase: Hcs.
